One subsystem of Chlorella Ohadii GEM (fayazsoleymani/c_ohadii_GEM), a genome-scale metabolic model of Chlorella ohadii: 12 reactions and 7 genes.
The model file names no subsystems; reactions are grouped by the subsystem or pathway that their identifiers have in BiGG, VMH, KEGG or MetaCyc, so a group may be only a fragment of its pathway.

reaction | equation | compartment | EC | gene rule | PMID
Man8GlcNAc2 isomer 8A1,2,3B1,3 1,2-alpha-mannosidase | Man8GlcNAc2-protein-A123B13 + H2O -> beta-D-mannopyranose + Man7GlcNAc2-protein-A123B1 | cytoplasm | - | KAI7835449.1 or KAI7837180.1 | -
Man7GlcNAc2 isomer 7A1,2,3B1 1,2-alpha-mannosidase | Man7GlcNAc2-protein-A123B1 + H2O -> beta-D-mannopyranose + Man6GlcNAc2-protein-A123 | cytoplasm | - | KAI7835449.1 or KAI7837180.1 | -
Man6GlcNAc2 isomer 6A1,2,3 1,2-alpha-mannosidase | Man6GlcNAc2-protein-A123 + H2O -> beta-D-mannopyranose + Mannosyl5-N-Glycans | cytoplasm | - | KAI7835449.1 or KAI7837180.1 | -
Man8GlcNAc2 isomer 8A1,2,3B2,3 1,2-alpha-mannosidase | Man8GlcNAc2-protein-A123B23 + H2O -> beta-D-mannopyranose + Man7GlcNAc2-protein-A123B2 | cytoplasm | 3.2.1.113 | KAI7835449.1 or KAI7837180.1 | -
Man7GlcNAc2 isomer 7A1,2,3B2 1,2-alpha-mannosidase | Man7GlcNAc2-protein-A123B2 + H2O -> beta-D-mannopyranose + Man6-GlcNAc2-protein-A12B2 | cytoplasm | - | KAI7835449.1 or KAI7837180.1 | -
Man8GlcNAc2 isomer 8A1,2,3B1,3 1,2-alpha-mannosidase;(mannosyl)8(N-acetylglucosaminyl)2 alpha-1,2-mannosidase | Man8GlcNAc2-protein-A123B13 + H2O -> beta-D-mannopyranose + Man7GlcNAc2-protein-A123B3 | cytoplasm | 3.2.1.210 | KAI7835449.1 or KAI7837180.1 or KAI7845320.1 | -
Man7GlcNAc2 isomer 7A1,2,3B3 1,2-alpha-mannosidase | Man7GlcNAc2-protein-A123B3 + H2O -> beta-D-mannopyranose + Man6GlcNAc2-protein-A123 | cytoplasm | 3.2.1.113 | KAI7835449.1 or KAI7837180.1 | -
Glc3Man9GlcNAc2 alpha-1,2-glucosidase;mannosyl-oligosaccharide alpha-1,2-glucosidase | H2O + CPD-18077 -> Glc2Man9GlcNAc2-proteins + beta-D-glucopyranose | extracellular | 3.2.1.106 | KAI7842274.1 | -
Glc2Man9GlcNAc2 alpha-1,3-glucosidase | Glc2Man9GlcNAc2-proteins + H2O -> alpha-D-glucopyranose + GlcMan9GlcNAc2-proteins | extracellular | 3.2.1.207 | KAI7840008.1 and KAI7844693.1 | -
Glc1Man9GlcNAc2 alpha-1,3-glucosidase | GlcMan9GlcNAc2-proteins + H2O -> alpha-D-glucopyranose + Man9GlcNAc2-proteins | extracellular | 3.2.1.207 | KAI7840008.1 and KAI7844693.1 | -
glycoprotein endo-alpha-1,2-mannosidase | H2O + GlcMan9GlcNAc2-proteins -> D-glucosyl-alpha(1rarr3)- alpha-D-mannose + Man8-GlcNAc2-protein-A123B12 | cytoplasm | 3.2.1.130 | KAI7837064.1 | -
Man8GlcNAc2 isomer 8A1,2,3B1,2 1,2-alpha-mannosidase_chloroplast | H2O + Man8-GlcNAc2-protein-A123B12 -> beta-D-mannopyranose + Man7GlcNAc2-protein-A123B2 | chloroplast | - | KAI7835449.1 or KAI7837180.1 | -

Subsystem: protein N-glycosylation processing phase (plants and animals)